Tetrahydrofolate interconversion in Alkalibacterium olivapovliticus

Class: One-carbon metabolism. Proteins placed by automatic annotation (unreviewed entries).

Member: glycine hydroxymethyltransferase (EC 2.1.2.1). Genes: glyA (CLV38_13425, A0A2T0VVD2)
  (6R)-5,10-methylene-5,6,7,8-tetrahydrofolate + glycine + H2O = (6S)-5,6,7,8-tetrahydrofolate + L-serine [RHEA:15481]
Member: formate--tetrahydrofolate ligase (EC 6.3.4.3). Genes: fhs (CLV38_12030, A0A2T0W5F7)
  (6S)-5,6,7,8-tetrahydrofolate + formate + ATP = (6R)-10-formyltetrahydrofolate + ADP + phosphate [RHEA:20221]
Member: methylenetetrahydrofolate dehydrogenase (NADP(+)) (EC 1.5.1.5); methenyltetrahydrofolate cyclohydrolase (EC 3.5.4.9). Genes: folD (CLV38_12028, A0A2T0W5C9)
  (6R)-5,10-methylene-5,6,7,8-tetrahydrofolate + NADP(+) = (6R)-5,10-methenyltetrahydrofolate + NADPH [RHEA:22812]
  (6R)-5,10-methenyltetrahydrofolate + H2O = (6R)-10-formyltetrahydrofolate + H(+) [RHEA:23700]
